# Pyrimidine metabolism - Paracoccus suum
KEGG pathway pars00240
Organism: Paracoccus suum (Prokaryotes > Bacteria > Alphaproteobacteria > Paracoccus)
Genes are placed on KEGG's reference pathway by orthology. The organism may not use every step.
Only part of this genome's gene assignments is listed here.
Class: Metabolism > Nucleotide metabolism

## Pyrimidine degradation, uracil => beta-alanine, thymine => 3-aminoisobutanoate (module M00046, complete in this genome)
Step 1: Uracil <=> 5,6-Dihydrouracil. 5,6-Dihydrouracil + NAD+ <=> Uracil + NADH + H+ (R00977, EC 1.3.1.1). Catalysed by dihydropyrimidine dehydrogenase (NAD+) subunit PreT: DRW48_14505; dihydropyrimidine dehydrogenase (NAD+) subunit PreA: DRW48_14500.
Step 2: 5,6-Dihydrouracil <=> 3-Ureidopropionate. 5,6-Dihydrouracil + H2O <=> 3-Ureidopropionate (R02269, EC 3.5.2.2). Catalysed by dihydropyrimidinase: hydA (DRW48_12120), hydA (DRW48_13625).
Step 3: 3-Ureidopropionate => beta-Alanine. 3-Ureidopropionate + H2O <=> beta-Alanine + CO2 + Ammonia (R00905, EC 3.5.1.6). Catalysed by beta-ureidopropionase / N-carbamoyl-L-amino-acid hydrolase: DRW48_00635, DRW48_11455, DRW48_12125, DRW48_14215.
Step 4: New starting compound: Thymine <=> (R)-5,6-Dihydrothymine. (R)-5,6-Dihydrothymine + NAD+ <=> Thymine + NADH + H+ (R11026, EC 1.3.1.1). Catalysed by dihydropyrimidine dehydrogenase (NAD+) subunit PreT: DRW48_14505; dihydropyrimidine dehydrogenase (NAD+) subunit PreA: DRW48_14500.
Step 5: (R)-5,6-Dihydrothymine <=> (R)-3-Ureidoisobutyrate. (R)-5,6-Dihydrothymine + H2O <=> (R)-3-Ureidoisobutyrate (R03055, EC 3.5.2.2). Catalysed by dihydropyrimidinase: hydA.
Step 6: (R)-3-Ureidoisobutyrate => (R)-3-Amino-2-methylpropanoate. (R)-3-Ureidoisobutyrate + H2O <=> (R)-3-Amino-2-methylpropanoate + CO2 + Ammonia (R04666, EC 3.5.1.6). Catalysed by beta-ureidopropionase / N-carbamoyl-L-amino-acid hydrolase: DRW48_00635, DRW48_11455, DRW48_12125, DRW48_14215.

## Pyrimidine deoxyribonucleotide biosynthesis, UDP => dTTP (module M00938, complete in this genome)
Step 1: UDP => dUDP. dUDP + Thioredoxin disulfide + H2O <=> Thioredoxin + UDP (R02018, EC 1.17.4.1). Catalysed by ribonucleoside-diphosphate reductase alpha chain: DRW48_10655, nrdE (DRW48_12300); ribonucleoside-diphosphate reductase beta chain: nrdF (DRW48_12305).
Step 2: dUDP <=> dUTP. ATP + dUDP <=> ADP + dUTP (R02331, EC 2.7.4.6). Catalysed by nucleoside-diphosphate kinase: DRW48_14335.
Step 3: dUTP => dUMP. dUTP + H2O <=> dUMP + Diphosphate (R02100, EC 3.6.1.23). Catalysed by dUTP diphosphatase: DRW48_15540.
Step 4: dUMP => dTMP. 5,10-Methylenetetrahydrofolate + dUMP + NADPH + H+ <=> Tetrahydrofolate + dTMP + NADP+ (R06613, EC 2.1.1.148). Catalysed by thymidylate synthase (FAD): DRW48_06075.
Step 5: dTMP => dTDP. ATP + dTMP <=> ADP + dTDP (R02094, EC 2.7.4.9). Catalysed by dTMP kinase: tmk (DRW48_00235).
Step 6: dTDP <=> dTTP. ATP + dTDP <=> ADP + dTTP (R02093, EC 2.7.4.6). Catalysed by nucleoside-diphosphate kinase: DRW48_14335.

## Pyrimidine ribonucleotide biosynthesis, UMP => UDP/UTP,CDP/CTP (module M00052, complete in this genome)
Step 1: UMP <=> UDP. ATP + UMP <=> ADP + UDP (R00158, EC 2.7.4.22). Catalysed by uridylate kinase: DRW48_06720.
Step 2: UDP <=> UTP. ATP + UDP <=> ADP + UTP (R00156, EC 2.7.4.6). Catalysed by nucleoside-diphosphate kinase: DRW48_14335.
Step 3: UTP => CTP. ATP + UTP + Ammonia <=> ADP + Orthophosphate + CTP (R00571, EC 6.3.4.2). Catalysed by CTP synthase: DRW48_00485. Alternatively: ATP + UTP + L-Glutamine + H2O <=> ADP + Orthophosphate + CTP + L-Glutamate (R00573, EC 6.3.4.2). Catalysed by CTP synthase: DRW48_00485.
Step 4: CTP <=> CDP. ATP + CDP <=> ADP + CTP (R00570, EC 2.7.4.6). Catalysed by nucleoside-diphosphate kinase: DRW48_14335.

## Deoxyribonucleotide biosynthesis, ADP/GDP/CDP/UDP => dATP/dGTP/dCTP/dUTP (module M00053, complete in this genome)
Step 1: ADP => dADP. dADP + Thioredoxin disulfide + H2O <=> Thioredoxin + ADP (R02017, EC 1.17.4.1). Catalysed by ribonucleoside-diphosphate reductase alpha chain: DRW48_10655, nrdE; ribonucleoside-diphosphate reductase beta chain: nrdF.
Step 2: dADP => dATP. ATP + dADP <=> ADP + dATP (R01137, EC 2.7.4.6). Catalysed by nucleoside-diphosphate kinase: DRW48_14335.
Step 3: New starting compound: GDP => dGDP. dGDP + Thioredoxin disulfide + H2O <=> GDP + Thioredoxin (R02019, EC 1.17.4.1). Catalysed by ribonucleoside-diphosphate reductase alpha chain: DRW48_10655, nrdE; ribonucleoside-diphosphate reductase beta chain: nrdF.
Step 4: dGDP => dGTP. ATP + dGDP <=> ADP + dGTP (R01857, EC 2.7.4.6). Catalysed by nucleoside-diphosphate kinase: DRW48_14335.
Step 5: New starting compound: CDP => dCDP. dCDP + Thioredoxin disulfide + H2O <=> Thioredoxin + CDP (R02024, EC 1.17.4.1). Catalysed by ribonucleoside-diphosphate reductase alpha chain: DRW48_10655, nrdE; ribonucleoside-diphosphate reductase beta chain: nrdF.
Step 6: dCDP <=> dCTP. ATP + dCDP <=> ADP + dCTP (R02326, EC 2.7.4.6). Catalysed by nucleoside-diphosphate kinase: DRW48_14335.
Step 7: New starting compound: UDP => dUDP. Reaction R02018 (DRW48_10655, nrdE, nrdF), as in step 1 of module M00938.
Step 8: dUDP <=> dUTP. Reaction R02331 (DRW48_14335), as in step 2 of module M00938.

## De novo pyrimidine biosynthesis, glutamine (+ PRPP) => UMP (module M00051, partly present)
Step 1: L-Glutamine => Carbamoyl phosphate. 2 ATP + L-Glutamine + HCO3- + H2O <=> 2 ADP + Orthophosphate + L-Glutamate + Carbamoyl phosphate (R00575, EC 6.3.5.5). Catalysed by carbamoyl-phosphate synthase large subunit: DRW48_05315; carbamoyl-phosphate synthase small subunit: DRW48_01820.
Step 2: Carbamoyl phosphate => N-Carbamoyl-L-aspartate. Carbamoyl phosphate + L-Aspartate <=> Orthophosphate + N-Carbamoyl-L-aspartate (R01397, EC 2.1.3.2). Catalysed by aspartate carbamoyltransferase catalytic subunit: DRW48_02875.
Step 3: N-Carbamoyl-L-aspartate <=> (S)-Dihydroorotate. (S)-Dihydroorotate + H2O <=> N-Carbamoyl-L-aspartate (R01993, EC 3.5.2.3). Catalysed by dihydroorotase: DRW48_02880, DRW48_05000.
Step 4: (S)-Dihydroorotate <=> Orotate. (S)-Dihydroorotate + Quinone <=> Orotate + Hydroquinone (R01868, EC 1.3.5.2). Catalysed by dihydroorotate dehydrogenase: DRW48_12075.
Step 5: Orotate + 5-Phospho-alpha-D-ribose 1-diphosphate <=> Orotidine 5'-phosphate. Orotidine 5'-phosphate + Diphosphate <=> Orotate + 5-Phospho-alpha-D-ribose 1-diphosphate (R01870, EC 2.4.2.10). Catalysed by orotate phosphoribosyltransferase: DRW48_04995.
Step 6: Orotidine 5'-phosphate => UMP. Orotidine 5'-phosphate <=> UMP + CO2 (R00965, EC 4.1.1.23). Catalysed by orotidine-5'-phosphate decarboxylase: DRW48_03955.

## Further reactions
* Uracil => UMP. UMP + Diphosphate <=> Uracil + 5-Phospho-alpha-D-ribose 1-diphosphate (R00966, EC 2.4.2.9). Catalysed by uracil phosphoribosyltransferase: DRW48_09025.
* UMP => Uridine. UMP + H2O <=> Uridine + Orthophosphate (R00963, EC 3.1.3.5). Catalysed by 5'/3'-nucleotidase: DRW48_06675; 5'-nucleotidase / UDP-sugar diphosphatase: DRW48_12085.
* Uracil <=> Pseudouridine 5'-phosphate. Uracil + D-Ribose 5-phosphate <=> Pseudouridine 5'-phosphate + H2O (R01055, EC 4.2.1.70). Catalysed by pseudouridylate synthase: DRW48_07785.
* dUMP => dUDP. ATP + dUMP <=> ADP + dUDP (R02098, EC 2.7.4.9). Catalysed by dTMP kinase: tmk.
* dUMP => Deoxyuridine. dUMP + H2O <=> Deoxyuridine + Orthophosphate (R02102, EC 3.1.3.5, 3.1.3.89). Catalysed by 5'/3'-nucleotidase: DRW48_06675; 5'-nucleotidase: DRW48_03580; 5'-nucleotidase / UDP-sugar diphosphatase: DRW48_12085.
* Deoxyuridine <=> Uracil. Deoxyuridine + Orthophosphate <=> Uracil + 2-Deoxy-D-ribose 1-phosphate (R02484, EC 2.4.2.4). Catalysed by thymidine phosphorylase: DRW48_09010.
* dTMP => Thymidine. dTMP + H2O <=> Thymidine + Orthophosphate (R01569, EC 3.1.3.5, 3.1.3.89). Catalysed by 5'/3'-nucleotidase: DRW48_06675; 5'-nucleotidase: DRW48_03580; 5'-nucleotidase / UDP-sugar diphosphatase: DRW48_12085.
* Thymidine <=> Thymine + 2-Deoxy-D-ribose 1-phosphate. Thymidine + Orthophosphate <=> Thymine + 2-Deoxy-D-ribose 1-phosphate (R01570, EC 2.4.2.4). Catalysed by thymidine phosphorylase: DRW48_09010.
* dTTP => dTMP. dTTP + H2O <=> dTMP + Diphosphate (R11323, EC 3.6.1.9, 3.6.1.-). Catalysed by nucleoside triphosphate diphosphatase: DRW48_07505; nucleoside triphosphate pyrophosphatase: maf (DRW48_06890).
* UTP => UMP. UTP + H2O <=> UMP + Diphosphate (R00662, EC 3.6.1.9, 3.6.1.-). Catalysed by nucleoside triphosphate diphosphatase: DRW48_07505; nucleoside triphosphate pyrophosphatase: maf.
* CTP => CMP. CTP + H2O <=> CMP + Diphosphate (R00515, EC 3.6.1.9, 3.6.1.-). Catalysed by nucleoside triphosphate diphosphatase: DRW48_07505; nucleoside triphosphate pyrophosphatase: maf.
* CMP => Cytidine. CMP + H2O <=> Cytidine + Orthophosphate (R00511, EC 3.1.3.5). Catalysed by 5'/3'-nucleotidase: DRW48_06675; 5'-nucleotidase / UDP-sugar diphosphatase: DRW48_12085.
* CMP <=> CDP. ATP + CMP <=> ADP + CDP (R00512, EC 2.7.4.25). Catalysed by CMP/dCMP kinase: DRW48_00090.
* dCMP => Deoxycytidine. dCMP + H2O <=> Deoxycytidine + Orthophosphate (R01664, EC 3.1.3.5, 3.1.3.89). Catalysed by 5'/3'-nucleotidase: DRW48_06675; 5'-nucleotidase: DRW48_03580; 5'-nucleotidase / UDP-sugar diphosphatase: DRW48_12085.
* dCMP <=> dCDP. ATP + dCMP <=> ADP + dCDP (R01665, EC 2.7.4.25). Catalysed by CMP/dCMP kinase: DRW48_00090.
* 2'-Deoxy-5-hydroxymethylcytidine-5'-diphosphate => 2'-Deoxy-5-hydroxymethylcytidine-5'-triphosphate. 2'-Deoxy-5-hydroxymethylcytidine-5'-diphosphate + ATP <=> 2'-Deoxy-5-hydroxymethylcytidine-5'-triphosphate + ADP (R00139, EC 2.7.4.6). Catalysed by nucleoside-diphosphate kinase: DRW48_14335.
* Deoxycytidine => Deoxyuridine. Deoxycytidine + H2O <=> Deoxyuridine + Ammonia (R02485, EC 3.5.4.5). Catalysed by cytidine deaminase: DRW48_09005.
* dCTP => dUTP. dCTP + H2O <=> dUTP + Ammonia (R02325, EC 3.5.4.13). Catalysed by dCTP deaminase: DRW48_08875.
* Cytidine => Uridine. Cytidine + H2O <=> Uridine + Ammonia (R01878, EC 3.5.4.5). Catalysed by cytidine deaminase: DRW48_09005.
* 2',3'-Cyclic UMP => 3'-UMP. 2',3'-Cyclic UMP + H2O <=> 3'-UMP (R03538, EC 3.1.4.16). Catalysed by 2',3'-cyclic-nucleotide 2'-phosphodiesterase / 3'-nucleotidase: DRW48_03865, DRW48_14135; 2',3'-cyclic-nucleotide 2'-phosphodiesterase: DRW48_07145.
* 3'-UMP => Uridine. 3'-UMP + H2O <=> Uridine + Orthophosphate (R01877, EC 3.1.3.6). Catalysed by 2',3'-cyclic-nucleotide 2'-phosphodiesterase / 3'-nucleotidase: DRW48_03865, DRW48_14135; 5'/3'-nucleotidase: DRW48_06675.
* 2',3'-Cyclic CMP => 3'-CMP. 2',3'-Cyclic CMP + H2O <=> 3'-CMP (R03929, EC 3.1.4.16). Catalysed by 2',3'-cyclic-nucleotide 2'-phosphodiesterase / 3'-nucleotidase: DRW48_03865, DRW48_14135; 2',3'-cyclic-nucleotide 2'-phosphodiesterase: DRW48_07145.
* 3'-CMP => Cytidine. 3'-CMP + H2O <=> Cytidine + Orthophosphate (R02370, EC 3.1.3.6). Catalysed by 2',3'-cyclic-nucleotide 2'-phosphodiesterase / 3'-nucleotidase: DRW48_03865, DRW48_14135; 5'/3'-nucleotidase: DRW48_06675.

## Modules complete in this genome
* Pyrimidine degradation, uracil => beta-alanine, thymine => 3-aminoisobutanoate (M00046)
* Pyrimidine ribonucleotide biosynthesis, UMP => UDP/UTP,CDP/CTP (M00052)
* Deoxyribonucleotide biosynthesis, ADP/GDP/CDP/UDP => dATP/dGTP/dCTP/dUTP (M00053)
* Pyrimidine deoxyribonucleotide biosynthesis, UDP => dTTP (M00938)
